Steroid biosynthesis in Drosophila mojavensis
Subsystem of Path2Models BMID000000141575, a genome-scale metabolic model of Drosophila mojavensis. It holds 2 reactions and 2 genes.
The model assigns no subsystems; reactions are grouped by the KEGG pathway of their KEGG reaction, so a group may be only a fragment of its pathway. Arrows are two-way because the pipeline did not curate directions.

1. R07509 (MNXR60427_i), EC 1.14.13.72
   4 H2O + 4α-carboxy-4β-methyl-5α-cholesta-8,24-dien-3β-ol + 3 NADP(+) <-> 2 H(+) + 3 dioxygen + 3 NADPH + 14-demethyllanosterol  (intracellular)
   Genes: LOC6584942

2. Acyl-CoA:cholesterol O-acyltransferase (MNXR5661_i), EC 2.3.1.26
   cholesterol + acyl-CoA <-> CoA + cholesterol ester  (intracellular)
   Genes: LOC6573820

Genes: LOC6584942, LOC6573820